Organism: Zooshikella ganghwensis. Proteins placed by automatic annotation (unreviewed entries).

Sub-pathway: L-seryl-tRNA(Sec) from L-serine and tRNA(Sec)
Step 1 of 1: serine--tRNA ligase (EC 6.1.1.11). Genes: serS (B9G39_12525, A0A4P9VXS6)
  tRNA(Sec) + L-serine + ATP = L-seryl-tRNA(Sec) + AMP + diphosphate + H(+) [RHEA:42580]
  tRNA(Ser) + L-serine + ATP = L-seryl-tRNA(Ser) + AMP + diphosphate + H(+) [RHEA:12292]

Pathway: selenocysteinyl-tRNA(Sec) biosynthesis (aminoacyl-trna biosynthesis) in Zooshikella ganghwensis.
